AGORA2 Bacteroides vulgatus PC510: Lysine metabolism
Organism: Bacteroides vulgatus PC510
14 reactions and 19 genes.

- N2-Acetyl-L-aminoadipyl-delta-phosphate + NADPH => N2-Acetyl-L-aminoadipate semialdehyde + NADP+ + phosphate in the cytosol. Lysine biosynthesis AAA pathway 2/AcetylCoA to Lysine, encoded by CUU_RS08185 or WP_005843608.1.
- H2O + Lysopine + NADP+ <=> H+ + L-lysine + NADPH + Pyruvate in the cytosol. N2-(D-1-carboxylethyl)-L-lysine:NADP+ oxidoreductase (L-lysine-forming), encoded by CUU_RS13595 or WP_005841046.1.
- L-lysine <=> (3S)-3,6-Diaminohexanoate in the cytosol. Lysine 2,3-aminomutase (EC 5.4.3.2), encoded by CUU_RS08970.
- H+ + L-lysine => 1,5-Diaminopentane + CO2 in the cytosol. lysine decarboxylase (EC 4.1.1.18), encoded by WP_005838815.1.
- L-Aspartate 4-semialdehyde + Pyruvate <=> 4-hydroxy-tetrahydrodipicolinate + H2O + H+ in the cytosol. 4-hydroxy-tetrahydrodipicolinate synthase, encoded by 702446.3.1470.peg.
- 4-hydroxy-tetrahydrodipicolinate + H+ + NADH <=> H2O + NAD+ + 2,3,4,5-Tetrahydrodipicolinate in the cytosol. 4-hydroxy-tetrahydrodipicolinate reductase, encoded by 702446.3.35.peg.
- LL-2,6-Diaminoheptanedioate + 2-Oxoglutarate <=> L-glutamate + H2O + H+ + 2,3,4,5-Tetrahydrodipicolinate in the cytosol. L,L-diaminopimelate aminotransferase (EC 2.6.1.83), encoded by CUU_RS16490.
- H2O + NAD+ + L-saccharopinate(1-) <=> L-allysine + L-glutamate + H+ + NADH in the cytosol. N6-(L-1,3-Dicarboxypropyl)-L-lysine:NAD+ oxidoreductase, encoded by WP_005846376.1.
- 2,5-Diaminohexanoate + H2O + NADP+ <=> 2-Amino-5-oxohexanoate + H+ + NADPH + Ammonium in the cytosol. 2,5-Diaminohexanoate:NADP+ oxidoreductase (deaminating), encoded by WP_005838684.1.
- 2,5-Diaminohexanoate + H2O + NAD+ <=> 2-Amino-5-oxohexanoate + H+ + NADH + Ammonium in the cytosol. 2,5-Diaminohexanoate:NAD+ oxidoreductase (deaminating), encoded by WP_005838684.1.
- H2O + N6-Acetyl-LL-2,6-diaminoheptanedioate <=> LL-2,6-Diaminoheptanedioate + Acetate in the cytosol. N-acetyl-L,L-diaminopimelate deacetylase (EC 3.5.1.47), encoded by 702446.3.2166_17.peg or 702446.3.2167_17.peg or 702446.3.441_17.peg.
- LL-2,6-Diaminoheptanedioate <=> meso-2,6-Diaminoheptanedioate in the cytosol. diaminopimelate epimerase (EC 5.1.1.7), encoded by 702446.3.21.peg.
- meso-2,6-Diaminoheptanedioate + H+ => CO2 + L-lysine in the cytosol. diaminopimelate decarboxylase (EC 4.1.1.20), encoded by WP_005847148.1 or WP_005841215.1 or CUU_RS13230.
- L-2-Amino-6-oxopimelate => H2O + H+ + 2,3,4,5-Tetrahydrodipicolinate in the cytosol. L-2-Amino-6-oxopimelate conversion to 2,3,4,5-Tetrahydrodipicolinate (spontaneous), encoded by 702446.3.442_12.peg.